One subsystem of EMBL GEMs Marmoricola aequoreus NRRL B 24464, a genome-scale metabolic model of Marmoricola aequoreus NRRL B 24464: 9 reactions and 12 genes.
The model file names no subsystems; reactions are grouped by the subsystem or pathway that their identifiers have in BiGG, VMH, KEGG or MetaCyc, so a group may be only a fragment of its pathway.

reaction | equation | compartment | EC | gene rule | PMID
4 hydroxybenzoate NADPHoxygen oxidoreductase  3 hydroxylating | 4-Hydroxybenzoate + H+ + NADPH + O2 => H2O + NADP+ + 3,4-Dihydroxybenzoate | cytosol | 1.14.13.33 | WP_030484422.1 | -
Protocatechuate 3 4 dioxygenase | O2 + 3,4-Dihydroxybenzoate => 2 H+ + Cis,cis-Butadiene-1,2,4-tricarboxylate | cytosol | 1.13.11.3 | WP_030484426.1 and WP_084596996.1 | -
MUCCY kt | H+ + Cis,cis-Butadiene-1,2,4-tricarboxylate => 4-Carboxymuconolactone | cytosol | 5.5.1.2 | WP_030484427.1 | -
4CMLCL kt | H+ + 4-Carboxymuconolactone => CO2 + 5-Oxo-4,5-dihydrofuran-2-acetate | cytosol | 4.1.1.44 | WP_051706577.1 | -
3-oxoadipate enol-lactone hydrolase | H2O + 5-Oxo-4,5-dihydrofuran-2-acetate => H+ + 3-Oxoadipate | cytosol | 3.1.1.24 | WP_051706577.1 or WP_084596538.1 | -
3-oxoadipate CoA-transferase | Succinyl-CoA + 3-Oxoadipate => 3-Oxoadipyl-CoA + Succinate | cytosol | 2.8.3.6 | WP_036195070.1 and WP_084596950.1 | -
Dehydroshikimate dehydratase | 3-Dehydroshikimate => H2O + 3,4-Dihydroxybenzoate | cytosol | 4.2.1.118 | WP_030482791.1 | -
VanillinNAD oxidoreductase | H2O + NAD+ + Vanillin => 2 H+ + NADH + Vanillate | cytosol | 1.2.1.67 | WP_030485618.1 | -
Vanillateoxygen oxidoreductase  demethylating | H+ + NADH + O2 + Vanillate => Formaldehyde + H2O + NAD+ + 3,4-Dihydroxybenzoate | cytosol | 1.14.13.82 | WP_030482671.1 and WP_084596488.1 | -

Subsystem: Aromatic Compounds Degradation, B Ketoadipate pathway